Isopentenyl diphosphate biosynthesis via DXP pathway in Streptosporangium saharense

Class: Isoprenoid biosynthesis. Proteins placed by automatic annotation (unreviewed entries).

Sub-pathway: isopentenyl diphosphate from 1-deoxy-D-xylulose 5-phosphate
Step 1 of 6: 1-deoxy-D-xylulose-5-phosphate reductoisomerase (EC 1.1.1.267). Genes: dxr (FHS44_005243, A0A7W7QS11)
  2-C-methyl-D-erythritol 4-phosphate + NADP(+) = 1-deoxy-D-xylulose 5-phosphate + NADPH + H(+) [RHEA:13717]
Step 2 of 6: 2-C-methyl-D-erythritol 4-phosphate cytidylyltransferase (EC 2.7.7.60). Genes: ispD (FHS44_001305, A0A7W7VL57)
  2-C-methyl-D-erythritol 4-phosphate + CTP + H(+) = 4-CDP-2-C-methyl-D-erythritol + diphosphate [RHEA:13429]
Step 3 of 6: 4-(cytidine 5'-diphospho)-2-C-methyl-D-erythritol kinase (EC 2.7.1.148). Genes: ispE (FHS44_004921, A0A7W7QRH6)
  4-CDP-2-C-methyl-D-erythritol + ATP = 4-CDP-2-C-methyl-D-erythritol 2-phosphate + ADP + H(+) [RHEA:18437]
Step 4 of 6: 2-C-methyl-D-erythritol 2,4-cyclodiphosphate synthase (EC 4.6.1.12). Genes: ispF (FHS44_000864, A0A7W7QHP9)
  4-CDP-2-C-methyl-D-erythritol 2-phosphate = 2-C-methyl-D-erythritol 2,4-cyclic diphosphate + CMP [RHEA:23864]
Step 5 of 6: (E)-4-hydroxy-3-methylbut-2-enyl-diphosphate synthase (flavodoxin) (EC 1.17.7.3). Genes: ispG (FHS44_005244, A0A7W7VPM7)
  (2E)-4-hydroxy-3-methylbut-2-enyl diphosphate + oxidized [flavodoxin] + H2O + 2 H(+) = 2-C-methyl-D-erythritol 2,4-cyclic diphosphate + reduced [flavodoxin] [RHEA:43604]
Step 6 of 6: 4-hydroxy-3-methylbut-2-enyl diphosphate reductase (EC 1.17.7.4). Genes: ispH (FHS44_005072, A0A7W7VPH4)
  dimethylallyl diphosphate + 2 oxidized [2Fe-2S]-[ferredoxin] + H2O = (2E)-4-hydroxy-3-methylbut-2-enyl diphosphate + 2 reduced [2Fe-2S]-[ferredoxin] + 2 H(+) [RHEA:24825]
  isopentenyl diphosphate + 2 oxidized [2Fe-2S]-[ferredoxin] + H2O = (2E)-4-hydroxy-3-methylbut-2-enyl diphosphate + 2 reduced [2Fe-2S]-[ferredoxin] + 2 H(+) [RHEA:24488]
